Pathway: Bacterial secretion system - Serratia quinivorans
KEGG pathway squ03070
Organism: Serratia quinivorans (Prokaryotes > Bacteria > Enterobacteria > Serratia)
Genes are placed on KEGG's reference pathway by orthology. The organism may not use every step.
Only part of this genome's gene assignments is listed here.
Class: Environmental Information Processing > Membrane transport

Genes
* gspD (E4343_19530): general secretion pathway protein D [K02453]
* gspE (E4343_19535): type II secretion system protein GspE [K02454; EC 7.4.2.8]
* gspF (E4343_19540): general secretion pathway protein F [K02455]
* gspG (E4343_19545): general secretion pathway protein G [K02456]
* gspH (E4343_19550): general secretion pathway protein H [K02457]
* gspI (E4343_19555): general secretion pathway protein I [K02458]
* gspJ (E4343_19560): general secretion pathway protein J [K02459]
* E4343_01530: prepilin peptidase [K02464; EC 3.4.23.43, 2.1.1.-]
* E4343_19580: prepilin peptidase [K02464; EC 3.4.23.43, 2.1.1.-]
* secA (E4343_12750): preprotein translocase subunit SecA [K03070; EC 7.4.2.8]
* secB (E4343_16725): preprotein translocase subunit SecB [K03071]
* secD (E4343_11145): preprotein translocase subunit SecD [K03072]
* secE (E4343_14850): preprotein translocase subunit SecE [K03073]
* secF (E4343_11140): preprotein translocase subunit SecF [K03074]
* secG (E4343_14230): preprotein translocase subunit SecG [K03075]
* secY (E4343_18135): preprotein translocase subunit SecY [K03076]
* E4343_12280: signal recognition particle protein [K03106; EC 3.6.5.4]
* ftsY (E4343_15155): fused signal recognition particle receptor [K03110]
* tatB (E4343_15000): sec-independent protein translocase protein TatB [K03117]
* tatC (E4343_14995): sec-independent protein translocase protein TatC [K03118]
* yajC (E4343_11150): preprotein translocase subunit YajC [K03210]
* yidC (E4343_16135): YidC/Oxa1 family membrane protein insertase [K03217]
* tssJ (E4343_01030): type VI secretion system protein VasD [K11906]
* tssJ (E4343_07180): type VI secretion system protein VasD [K11906]
* tssH (E4343_00950): type VI secretion system protein VasG [K11907]
* tssH (E4343_07240): type VI secretion system protein VasG [K11907]
* tolC (E4343_19445): outer membrane protein [K12340]
* secM (E4343_12755): secretion monitor [K13301]
